Carbohydrate-active enzymes of one genome, by CAZy family (locus or protein name [GenBank protein]).
Glycoside Hydrolases (GH) in 12 proteins; GlycosylTransferases (GT) in 19 proteins; Carbohydrate Esterases (CE) in 4 proteins; Carbohydrate-Binding Modules (CBM) in 1 proteins

GH3 (2): CFRA_10835 [APT89641.1]; CFRA_01335 [APT88147.1]
GH13 (3): CFRA_07815 [APT89179.1]; CFRA_08755 [APT89323.1]; CFRA_06865 [APT89014.1]
GH32 (2): CFRA_02100 [APT88262.1]; CFRA_04450 [APT88637.1]
GH76 (1): CFRA_10585 [APT89599.1]
GH77 (1): CFRA_08740 [APT89320.1]
GHnc (2): CFRA_03330 [APT88466.1]; CFRA_03935 [APT88567.1]
GT2 (5): CFRA_02945 [APT88403.1]; CFRA_01370 [APT88152.1]; CFRA_05905 [APT88855.1]; CFRA_00815 [APT88078.1]; CFRA_10990 [APT89665.1]
GT4 (6): CFRA_01500 [APT88172.1]; CFRA_05085 [APT88725.1]; CFRA_10875 [APT89645.1]; CFRA_04460 [APT88639.1]; CFRA_08200 [APT89237.1]; CFRA_03800 [APT88546.1]
GT20 (1): CFRA_10135 [APT89531.1]
GT28 (1): CFRA_08080 [APT89222.1]
GT35 (1): CFRA_07675 [APT89160.1]
GT39 (1): CFRA_03655 [APT88520.1]
GT51 (1): CFRA_11325 [APT89715.1]
GT53 (1): CFRA_00770 [APT88069.1]
GT81 (1): CFRA_04430 [APT88635.1]
GT85 (1): CFRA_00775 [APT88070.1]
CE1 (2): CFRA_10965 [APT89661.1]; CFRA_10970 [APT89662.1]
CE9 (1): CFRA_10200 [APT89543.1]
CE14 (1): CFRA_04360 [APT88625.1]
CBM48+GH13 (1): CFRA_06870 [APT89015.1]

This is Corynebacterium frankenforstense DSM 45800 ST18.